phaeogem Pylaiella littoralis: gluconeogenesis II (Methanobacterium thermoautotrophicum)
Organism: Pylaiella littoralis
10 reactions and 65 genes.

1. 2-Phospho-D-glycerate hydro-lyase
   2-phospho-D-glycerate <=> phosphoenolpyruvate + H2O  (cytosol)
   Genes: (P_littoralis_Contig8_173_1) or (P_littoralis_Contig81_51_2) or (P_littoralis_Contig34_37_2)

2. phosphoenolpyruvate carboxylase
   phosphoenolpyruvate + hydrogencarbonate => phosphate + oxaloacetate  (cytosol)
   Genes: (P_littoralis_Contig69_95_2) or (P_littoralis_Contig111_98_1)

3. ATP:pyruvate O2-phosphotransferase
   H+ + phosphoenolpyruvate + ADP => pyruvate + ATP  (cytosol)
   Genes: (P_littoralis_Contig34_44_1) or (P_littoralis_Contig7_219_1) or (P_littoralis_Contig316_29_1) or (P_littoralis_Contig88_30_1) or (P_littoralis_Contig88_26_1)

4. ATP:pyruvate,water phosphotransferase
   H2O + pyruvate + ATP <=> 2 H+ + phosphate + phosphoenolpyruvate + AMP  (cytosol)
   Genes: P_littoralis_Contig1645_1_1 and P_littoralis_Contig266_21_1 and P_littoralis_Contig727_71_1 and P_littoralis_Contig482_14_1

5. Pyruvate:carbon-dioxide ligase (ADP-forming)
   pyruvate + hydrogencarbonate + ATP => H+ + oxaloacetate + ADP + phosphate  (cytosol)
   Genes: (P_littoralis_Contig33_86_2) or (P_littoralis_Contig182_105_7) or (P_littoralis_Contig333_9_1)

6. 2-Phospho-D-glycerate 2,3-phosphomutase
   2-phospho-D-glycerate <=> 3-phospho-D-glycerate  (cytosol)
   Genes: (P_littoralis_Contig680_42_1) or (P_littoralis_Contig276_69_1) or (P_littoralis_Contig144_104_1) or (P_littoralis_Contig520_6_2) or (P_littoralis_Contig637_18_2) or (P_littoralis_Contig6_239_2) or (P_littoralis_Contig483_41_6) or (P_littoralis_Contig224_76_1) or (P_littoralis_Contig370_22_2 and P_littoralis_Contig370_25_1) or (P_littoralis_Contig125_62_1) or (P_littoralis_Contig6_238_1) or (P_littoralis_Contig688_25_1) or (P_littoralis_Contig370_25_1)

7. 1,6-Diphosphofructose aldolase
   β-D-fructofuranose 1,6-bisphosphate <=> D-glyceraldehyde 3-phosphate + glycerone phosphate  (cytosol)
   Genes: (P_littoralis_Contig391_48_1 and P_littoralis_Contig391_10_3) or (P_littoralis_Contig87_170_2) or (P_littoralis_Contig449_11_2) or (P_littoralis_Contig301_7_1) or (P_littoralis_Contig44_64_4) or (P_littoralis_Contig85_112_2) or (P_littoralis_Contig44_64_5) or (P_littoralis_Contig1_283_1) or (P_littoralis_Contig391_48_1) or (P_littoralis_Contig52_3_1) or (P_littoralis_Contig100_25_3)

8. D-Glyceraldehyde-3-phosphate ketol-isomerase
   D-glyceraldehyde 3-phosphate <=> glycerone phosphate  (cytosol)
   Genes: (P_littoralis_Contig404_29_1) or (P_littoralis_Contig54_141_1) or (P_littoralis_Contig16_104_3) or (P_littoralis_Contig18_71_1 and P_littoralis_Contig377_19_1) or (P_littoralis_Contig694_3_1 and P_littoralis_Contig434_20_2) or (P_littoralis_Contig16_101_2) or (P_littoralis_Contig720_25_1)

9. beta-D-Glucose 6-phosphate ketol-isomerase
   α-D-glucose 6-phosphate <=> β-D-fructofuranose 6-phosphate  (cytosol)
   Genes: (P_littoralis_Contig512_3_1) or (P_littoralis_Contig174_29_6) or (P_littoralis_Contig515_18_7) or (P_littoralis_Contig154_92_1)

10. Carbonic acid hydro-lyase
   hydrogencarbonate + H+ <=> CO2 + H2O  (cytosol)
   Genes: (P_littoralis_Contig1055_1_1 and P_littoralis_Contig1055_8_3 and P_littoralis_Contig210_41_2) or (P_littoralis_Contig35_188_4) or (P_littoralis_Contig471_10_2) or (P_littoralis_Contig33_104_1) or (P_littoralis_Contig1055_8_3 and P_littoralis_Contig278_8_3 and P_littoralis_Contig278_21_1 and P_littoralis_Contig1055_1_1 and P_littoralis_Contig210_41_2 and P_littoralis_Contig884_31_1) or (P_littoralis_Contig215_38_3) or (P_littoralis_Contig278_8_3 and P_littoralis_Contig278_21_1) or (P_littoralis_Contig278_8_3 and P_littoralis_Contig278_21_1 and P_littoralis_Contig884_31_1) or (P_littoralis_Contig123_78_1) or (P_littoralis_Contig35_188_4 and P_littoralis_Contig471_10_2)